Phosphatidylglycerol biosynthesis in Gluconacetobacter azotocaptans

Class: Phospholipid metabolism. Proteins placed by automatic annotation (unreviewed entries).

Sub-pathway: phosphatidylglycerol from CDP-diacylglycerol
Step 2 of 2: phosphatidylglycerophosphatase (EC 3.1.3.27). Genes: HLH34_13360 (A0A7W4JU37)
  a 1,2-diacyl-sn-glycero-3-phospho-(1'-sn-glycero-3'-phosphate) + H2O = a 1,2-diacyl-sn-glycero-3-phospho-(1'-sn-glycerol) + phosphate [RHEA:33751]
